Protein homeostasis > ubiquitin-proteasome system > ubiquitin-fold protein conjugation > SUMO conjugation (sumoylation) > SUMO chain-forming-ligase E4 enzyme (PIAL)
Musa acuminata, MapMan bin assignment (PLAZA 5.0)

Identifier: 19.2.2.2.5
Parent bin: Protein homeostasis > ubiquitin-proteasome system > ubiquitin-fold protein conjugation > SUMO conjugation (sumoylation)

Genes assigned to this bin (2):
- Ma06_g23960
- Ma10_g14810
